# Thecc1EG030480 targets

Organism: Theobroma cacao
Source: PlantRegMap
Method: promoter scan with the factor's binding motif, no further support

Genes with the motif in their promoter (221):
Thecc1EG000186, Thecc1EG000349, Thecc1EG000466, Thecc1EG000484, Thecc1EG000549, Thecc1EG000789, Thecc1EG000916, Thecc1EG001351, Thecc1EG001421, Thecc1EG001445, Thecc1EG001446, Thecc1EG001832, Thecc1EG001934, Thecc1EG001957, Thecc1EG002002, Thecc1EG002003, Thecc1EG002035, Thecc1EG002192, Thecc1EG002211, Thecc1EG002276, Thecc1EG002725, Thecc1EG003217, Thecc1EG003850, Thecc1EG003908, Thecc1EG004432,
Thecc1EG004441, Thecc1EG004442, Thecc1EG004515, Thecc1EG005123, Thecc1EG005381, Thecc1EG005410, Thecc1EG005437, Thecc1EG005635, Thecc1EG005727, Thecc1EG006094, Thecc1EG006306, Thecc1EG006432, Thecc1EG006446, Thecc1EG006682, Thecc1EG006858, Thecc1EG006886, Thecc1EG007069, Thecc1EG007273, Thecc1EG007576, Thecc1EG007642, Thecc1EG007841, Thecc1EG008159, Thecc1EG008458, Thecc1EG008611, Thecc1EG008612,
Thecc1EG008613, Thecc1EG008646, Thecc1EG008881, Thecc1EG008933, Thecc1EG008936, Thecc1EG009119, Thecc1EG009683, Thecc1EG010198, Thecc1EG010343, Thecc1EG010958, Thecc1EG011048, Thecc1EG011217, Thecc1EG011279, Thecc1EG011290, Thecc1EG011307, Thecc1EG011601, Thecc1EG011679, Thecc1EG011857, Thecc1EG012028, Thecc1EG012164, Thecc1EG012165, Thecc1EG012463, Thecc1EG012559, Thecc1EG013879, Thecc1EG014274,
Thecc1EG014308, Thecc1EG015115, Thecc1EG015325, Thecc1EG015326, Thecc1EG015819, Thecc1EG015835, Thecc1EG015982, Thecc1EG016024, Thecc1EG016121, Thecc1EG016261, Thecc1EG016349, Thecc1EG016408, Thecc1EG016474, Thecc1EG016549, Thecc1EG016647, Thecc1EG017221, Thecc1EG017427, Thecc1EG018688, Thecc1EG019513, Thecc1EG019644, Thecc1EG019646, Thecc1EG019700, Thecc1EG019704, Thecc1EG019841, Thecc1EG019905,
Thecc1EG020055, Thecc1EG020135, Thecc1EG020313, Thecc1EG020319, Thecc1EG020574, Thecc1EG020926, Thecc1EG021222, Thecc1EG021342, Thecc1EG021347, Thecc1EG021472, Thecc1EG021740, Thecc1EG022103, Thecc1EG022455, Thecc1EG022545, Thecc1EG022921, Thecc1EG023187, Thecc1EG023866, Thecc1EG024200, Thecc1EG024664, Thecc1EG024935, Thecc1EG025005, Thecc1EG025407, Thecc1EG025533, Thecc1EG025556, Thecc1EG025600,
Thecc1EG025629, Thecc1EG025984, Thecc1EG025993, Thecc1EG026198, Thecc1EG026250, Thecc1EG026611, Thecc1EG026651, Thecc1EG026708, Thecc1EG026711, Thecc1EG026875, Thecc1EG026934, Thecc1EG027155, Thecc1EG027313, Thecc1EG027368, Thecc1EG027958, Thecc1EG028079, Thecc1EG028297, Thecc1EG028310, Thecc1EG028484, Thecc1EG028779, Thecc1EG028782, Thecc1EG029005, Thecc1EG029153, Thecc1EG029303, Thecc1EG029538,
Thecc1EG029957, Thecc1EG029961, Thecc1EG030175, Thecc1EG030445, Thecc1EG030563, Thecc1EG030610, Thecc1EG030883, Thecc1EG031084, Thecc1EG031258, Thecc1EG031715, Thecc1EG031831, Thecc1EG031991, Thecc1EG032235, Thecc1EG032408, Thecc1EG032424, Thecc1EG033201, Thecc1EG033892, Thecc1EG033940, Thecc1EG033957, Thecc1EG034179, Thecc1EG034778, Thecc1EG034896, Thecc1EG035031, Thecc1EG035341, Thecc1EG036295,
Thecc1EG036316, Thecc1EG036841, Thecc1EG036854, Thecc1EG036935, Thecc1EG037009, Thecc1EG037054, Thecc1EG037071, Thecc1EG037130, Thecc1EG037207, Thecc1EG037510, Thecc1EG037511, Thecc1EG037672, Thecc1EG037673, Thecc1EG037969, Thecc1EG038175, Thecc1EG038405, Thecc1EG038409, Thecc1EG038866, Thecc1EG039218, Thecc1EG039657, Thecc1EG039756, Thecc1EG039777, Thecc1EG040005, Thecc1EG040133, Thecc1EG040155,
Thecc1EG040186, Thecc1EG040490, Thecc1EG040934, Thecc1EG041041, Thecc1EG041248, Thecc1EG041432, Thecc1EG041568, Thecc1EG042044, Thecc1EG042135, Thecc1EG042272, Thecc1EG042355, Thecc1EG042380, Thecc1EG042580, Thecc1EG042584, Thecc1EG043097, Thecc1EG044295, Thecc1EG044903, Thecc1EG046029, Thecc1EG046751, Thecc1EG046861, Thecc1EG046978
